EMBL GEMs Rhizobium miluonense HAMBI 2971: PHAs Metabolism
Organism: Rhizobium miluonense HAMBI 2971
14 reactions and 1 gene.
The model file names no subsystems; reactions are grouped by the subsystem or pathway that their identifiers have in BiGG, VMH, KEGG or MetaCyc, so a group may be only a fragment of its pathway.

reaction | equation | compartment | EC | gene rule | PMID
DPHAPC100 | CoA + C10:0-Medium-chain length Polyhydroxyalkanoate. -> (R)-Hydroxydecanoyl-CoA + Medium-chain length Polyhydroxyalkanoate growing. | cytosol | - | - | -
PHAPC100 | (R)-Hydroxydecanoyl-CoA + Medium-chain length Polyhydroxyalkanoate growing. -> CoA + C10:0-Medium-chain length Polyhydroxyalkanoate. | cytosol | - | WP_092845107.1 | -
PHAPC120 | (R)-3-Hydroxydodecanoyl-CoA + Medium-chain length Polyhydroxyalkanoate growing. -> CoA + C12:0-Medium-chain length Polyhydroxyalkanoate. | cytosol | - | WP_092845107.1 | -
DPHAPC120 | CoA + C12:0-Medium-chain length Polyhydroxyalkanoate. -> (R)-3-Hydroxydodecanoyl-CoA + Medium-chain length Polyhydroxyalkanoate growing. | cytosol | - | - | -
PHAPC121 | (R)-Hydroxydodecanoyl-5-en-CoA + Medium-chain length Polyhydroxyalkanoate growing. -> CoA + C12:1-Medium-chain length Polyhydroxyalkanoate. | cytosol | - | WP_092845107.1 | -
DPHAPC121 | CoA + C12:1-Medium-chain length Polyhydroxyalkanoate. -> (R)-Hydroxydodecanoyl-5-en-CoA + Medium-chain length Polyhydroxyalkanoate growing. | cytosol | - | - | -
PHAPC140 | (R)-3-hydroxytetradecanoyl-coa + Medium-chain length Polyhydroxyalkanoate growing. -> CoA + C14:0-Medium-chain length Polyhydroxyalkanoate. | cytosol | - | WP_092845107.1 | -
DPHAPC140 | CoA + C14:0-Medium-chain length Polyhydroxyalkanoate. -> (R)-3-hydroxytetradecanoyl-coa + Medium-chain length Polyhydroxyalkanoate growing. | cytosol | - | - | -
PHAPC141 | (R)-3-hydroxy-cis-myristol-7-eoyl-CoA + Medium-chain length Polyhydroxyalkanoate growing. -> CoA + C14:1-Medium-chain length Polyhydroxyalkanoate. | cytosol | - | WP_092845107.1 | -
DPHAPC141 | CoA + C14:1-Medium-chain length Polyhydroxyalkanoate. -> (R)-3-hydroxy-cis-myristol-7-eoyl-CoA + Medium-chain length Polyhydroxyalkanoate growing. | cytosol | - | - | -
PHAPC60 | (R)-Hydroxyhexanoyl-CoA + Medium-chain length Polyhydroxyalkanoate growing. -> CoA + C6:0-Medium-chain length Polyhydroxyalkanoate | cytosol | - | WP_092845107.1 | -
DPHAPC60 | CoA + C6:0-Medium-chain length Polyhydroxyalkanoate -> (R)-Hydroxyhexanoyl-CoA + Medium-chain length Polyhydroxyalkanoate growing. | cytosol | - | - | -
PHAPC80 | (R)-Hydroxyoctanoyl-CoA + Medium-chain length Polyhydroxyalkanoate growing. -> CoA + C8:0-Medium-chain length Polyhydroxyalkanoate. | cytosol | - | WP_092845107.1 | -
DPHAPC80 | CoA + C8:0-Medium-chain length Polyhydroxyalkanoate. -> (R)-Hydroxyoctanoyl-CoA + Medium-chain length Polyhydroxyalkanoate growing. | cytosol | - | - | -